Pathway: D-Amino acid metabolism - Pyrenophora teres
KEGG pathway pte00470
Organism: Pyrenophora teres (Eukaryotes > Fungi > Ascomycetes > Dothideomycetes)
Projected from a reference pathway through KEGG orthologs, so not all of it need apply to this organism.
Class: Metabolism > Metabolism of other amino acids

Reactions
* cis-4-Hydroxy-D-proline => 1-Pyrroline-4-hydroxy-2-carboxylate. cis-4-Hydroxy-D-proline + Oxygen <=> 1-Pyrroline-4-hydroxy-2-carboxylate + Hydrogen peroxide (R04221, EC 1.4.3.3). Catalysed by D-amino-acid oxidase: PTT_15550, PTT_17007.
* D-Arginine => D-Ornithine. D-Arginine + H2O <=> D-Ornithine + Urea (R02458, EC 3.5.3.10). Catalysed by guanidinobutyrase / D-arginase: PTT_05473, PTT_11157, PTT_17725.
* D-Ornithine => 5-Amino-2-oxopentanoic acid. D-Ornithine + H2O + Oxygen <=> 5-Amino-2-oxopentanoic acid + Ammonia + Hydrogen peroxide (R02457, EC 1.4.3.3). Catalysed by D-amino-acid oxidase: PTT_15550, PTT_17007.
* D-Arginine => 5-Guanidino-2-oxopentanoate. D-Arginine + H2O + Oxygen <=> 5-Guanidino-2-oxopentanoate + Ammonia + Hydrogen peroxide (R02923, EC 1.4.3.3). Catalysed by D-amino-acid oxidase: PTT_15550, PTT_17007.
* D-Serine <=> Pyruvate. D-Serine <=> Pyruvate + Ammonia (R00221, EC 4.3.1.18). Catalysed by D-serine ammonia-lyase: PTT_09282.
* D-Proline => 1-Pyrroline-2-carboxylate. D-Proline + Oxygen <=> 1-Pyrroline-2-carboxylate + Hydrogen peroxide (R02894, EC 1.4.3.3). Catalysed by D-amino-acid oxidase: PTT_15550, PTT_17007.
